One subsystem of EMBL GEMs Dasania marina DSM 21967, a genome-scale metabolic model of Dasania marina DSM 21967: 6 reactions and 9 genes.
The model file names no subsystems; reactions are grouped by the subsystem or pathway that their identifiers have in BiGG, VMH, KEGG or MetaCyc, so a group may be only a fragment of its pathway.

1. Phosphoglycerate dehydrogenase, EC 1.1.1.95
   3-Phospho-D-glycerate + NAD+ -> 3-Phosphohydroxypyruvate + H+ + NADH  (cytosol)
   Genes: WP_019528916.1 or WP_019530285.1

2. Phosphoserine transaminase, EC 2.6.1.52
   3-Phosphohydroxypyruvate + L-Glutamate -> 2-Oxoglutarate + O-Phospho-L-serine  (cytosol)
   Genes: WP_019530440.1 or WP_019530985.1

3. Phosphoserine phosphatase (L-serine), EC 3.1.3.3
   H2O + O-Phospho-L-serine -> Phosphate + L-Serine  (cytosol)
   Genes: WP_019528173.1 or WP_019528891.1 or WP_051083799.1

4. Glycine hydroxymethyltransferase, reversible, EC 2.1.2.1
   L-Serine + 5,6,7,8-Tetrahydrofolate <-> Glycine + H2O + 5,10-Methylenetetrahydrofolate  (cytosol)
   Genes: WP_019529584.1

5. Glycine C-acetyltransferase, EC 2.3.1.37
   Acetyl-CoA + Glycine <-> L-2-Amino-3-oxobutanoate + CoA  (cytosol)

6. L-serine deaminase, EC 4.3.1.19
   L-Serine -> Ammonium + Pyruvate  (cytosol)
   Genes: WP_019529403.1

Subsystem: Glycine and Serine Metabolism